One subsystem of EMBL GEMs Streptomyces caatingaensis CMAA 1322, a genome-scale metabolic model of Streptomyces caatingaensis CMAA 1322: 3 reactions and 3 genes.
The model file names no subsystems; reactions are grouped by the subsystem or pathway that their identifiers have in BiGG, VMH, KEGG or MetaCyc, so a group may be only a fragment of its pathway.

reaction | equation | compartment | EC | gene rule | PMID
HSDx | L-Homoserine + NAD+ ⇌ L-Aspartate 4-semialdehyde + H+ + NADH | cytosol | 1.1.1.3 | WP_049718104.1 | -
L-allo-Threonine Aldolase | L-Allo-threonine → Acetaldehyde + Glycine | cytosol | 4.1.2.5 | WP_049716259.1 or WP_078871697.1 | -
Threonine aldolase | L-Threonine → Acetaldehyde + Glycine | cytosol | 4.1.2.5 | WP_049716259.1 or WP_078871697.1 | -

Subsystem: Glycine, serine, alanine, and threonine metabolism